One subsystem of Fumigatus_GEM (panAsp-GEM), a genome-scale metabolic model of Aspergillus fumigatus: 13 reactions and 11 genes.
The model file names no subsystems; reactions are grouped by the subsystem or pathway that their identifiers have in BiGG, VMH, KEGG or MetaCyc, so a group may be only a fragment of its pathway.

1. L-phenylalanine carboxy-lyase (phenylethylamine-forming), EC 4.1.1.28, 4.1.1.53
   L-phenylalanine → 2-phenylethylamine + CO2  (nucleus)
   Genes: AFUA_3G02240

2. L-phenylalanine carboxy-lyase (phenylethylamine-forming), EC 4.1.1.28, 4.1.1.53
   L-phenylalanine → 2-phenylethylamine + CO2  (cytoplasm)
   Genes: AFUA_3G02240

3. Phenylpyruvate:oxygen oxidoreductase (hydroxylating,decarboxylating), EC 1.13.11.27
   keto-phenylpyruvate + oxygen → 2-hydroxyphenylacetate + CO2  (nucleus)
   Genes: AFUA_4G10620 or AFUA_2G04200 or AFUA_3G03510 or AFUA_3G14820 or AFUA_1G11560

4. Phenylpyruvate:oxygen oxidoreductase (hydroxylating,decarboxylating), EC 1.13.11.27
   keto-phenylpyruvate + oxygen → 2-hydroxyphenylacetate + CO2  (cytoplasm)
   Genes: AFUA_4G10620 or AFUA_2G04200 or AFUA_3G03510 or AFUA_3G14820 or AFUA_1G11560

5. Phenylpyruvate:oxygen oxidoreductase (hydroxylating,decarboxylating), EC 1.13.11.27
   keto-phenylpyruvate + oxygen → 2-hydroxyphenylacetate + CO2  (mitochondrion)
   Genes: AFUA_4G10620 or AFUA_2G04200 or AFUA_3G03510 or AFUA_3G14820 or AFUA_1G11560

6. beta-oxidation, three-step reaction
   benzoic acid + NADH + acetate ⇌ trans-cinnamate + 2 H2O + NAD(+)  (cytoplasm)

7. Aldehyde:NADP+ oxidoreductase, EC 1.2.1.5
   phenylacetaldehyde + H2O + NADP(+) → phenylacetate + NADPH  (peroxisome)
   Genes: AFUA_4G08600 or AFUA_8G02310

8. Aldehyde:NADP+ oxidoreductase, EC 1.2.1.5
   phenylacetaldehyde + H2O + NADP(+) → phenylacetate + NADPH  (mitochondrion)
   Genes: AFUA_4G08600 or AFUA_8G02310

9. (3S)-3-hydroxyacyl-CoA hydro-lyase, EC 4.2.1.17
   trans-2,3-dehydroadipyl-coA + H2O ⇌ 3-hydroxyadipyl-CoA  (cytoplasm)
   Genes: AFUA_2G10920 or AFUA_8G01210

10. (3S)-3-hydroxyacyl-CoA hydro-lyase, EC 4.2.1.17
   trans-2,3-dehydroadipyl-coA + H2O ⇌ 3-hydroxyadipyl-CoA  (mitochondrion)
   Genes: AFUA_2G10920 or AFUA_8G01210

11. benzoate,NADPH:oxygen oxidoreductase (2-hydroxylating), EC 1.14.13.-
   NADPH + oxygen + benzoic acid → salicylate + H2O + NADP(+)  (cytoplasm)

12. Aldehyde:NADP+ oxidoreductase, EC 1.2.1.5
   phenylacetaldehyde + H2O + NADP(+) → phenylacetate + NADPH  (cytoplasm)
   Genes: AFUA_4G08600 or AFUA_8G02310

13. L-phenylalanine:oxygen oxidoreductase (decarboxylating), EC 1.11.1.21
   L-phenylalanine + oxygen → 2-phenylacetamide + H2O + CO2  (peroxisome)
   Genes: AFUA_8G01670

Subsystem: Phenylalanine metabolism